Pathway: ABC transporters - Erysipelothrix amsterdamensis
KEGG pathway eams02010
Organism: Erysipelothrix amsterdamensis (Prokaryotes > Bacteria > other Bacillota > Erysipelothrix)
Projected from a reference pathway through KEGG orthologs, so not all of it need apply to this organism.
Only part of this genome's gene assignments is listed here.
Class: Environmental Information Processing > Membrane transport

## Interactions and regulation (reference wiring, genes placed by orthology)
- Spermidine/Putrescine is linked to ydcV_2 (relation type not given).
- D-Methionine is linked to metN_1/metN_2 (relation type not given).
- Aldotetraouronic acid is linked to yteP (relation type not given).

## Genes
- metN_1 (ERYAMS_01472): D-methionine transport system ATP-binding protein [K02071]
- metN_2 (ERYAMS_01808): D-methionine transport system ATP-binding protein [K02071]
- ydcV_2 (ERYAMS_01630): spermidine/putrescine transport system permease protein [K11070]
- yteP (ERYAMS_00263): putative aldouronate transport system permease protein [K17319]
